Solute transport > carrier-mediated transport > APC superfamily > APC family
Magnolia biondii, MapMan bin assignment (PLAZA 5.0)

Identifier: 24.2.3.5
Parent bin: Solute transport > carrier-mediated transport > APC superfamily
Child terms with annotated genes: Solute transport > carrier-mediated transport > APC superfamily > APC family > amino acid transporter (LAT) (2); Solute transport > carrier-mediated transport > APC superfamily > APC family > cationic amino acid transporter (CAT) (10); Solute transport > carrier-mediated transport > APC superfamily > APC family > gamma-aminobutyric acid transporter (GABP) (3)

Solute transport > carrier-mediated transport > APC superfamily > APC family > amino acid transporter (LAT) (2):
MBI01_g20507_MAGBIO MBI01_g47227_MAGBIO

Solute transport > carrier-mediated transport > APC superfamily > APC family > cationic amino acid transporter (CAT) (10):
MBI04_g13860_MAGBIO, MBI17_g21851_MAGBIO, MBI07_g43271_MAGBIO, MBI04_g36326_MAGBIO, MBI11_g10546_MAGBIO, MBI07_g43267_MAGBIO, MBI02_g05767_MAGBIO, MBI07_g44790_MAGBIO, MBI05_g33899_MAGBIO, MBI02_g47363_MAGBIO

Solute transport > carrier-mediated transport > APC superfamily > APC family > gamma-aminobutyric acid transporter (GABP) (3):
MBI16_g14294_MAGBIO, MBI06_g35205_MAGBIO, MBI03_g28479_MAGBIO
